Organism: Methanocella arvoryzae MRE50. Proteins placed by automatic annotation (unreviewed entries).

Sub-pathway: L-ornithine and urea from L-arginine
Step 1 of 1: arginase (EC 3.5.3.1). Genes: argI-1 (LRC523, Q0W831)
  L-arginine + H2O = urea + L-ornithine [RHEA:20569]

Pathway: urea cycle (nitrogen metabolism) in Methanocella arvoryzae MRE50.
